Organism: Schrenkiella parvula
Source: MapMan bin assignment (PLAZA 5.0)

Genes assigned to this bin (1):
- Sp1g03900

MapMan bin: Vesicle trafficking > post-Golgi trafficking > clathrin coated vesicle (CCV) machinery > CCV accessory factor activities > clathrin assembly protein (AP180)
Identifier: 22.3.1.8.1
Parent bin: Vesicle trafficking > post-Golgi trafficking > clathrin coated vesicle (CCV) machinery > CCV accessory factor activities
